SREBF and miR33 in cholesterol and lipid homeostasis
Organism: Sus scrofa. WikiPathways WP2011.
This pathway was inferred from Homo sapiens pathway WP2011.gpml (WP2011_r137623) with a 88.0% conversion rate.
Classified as: transcription pathway; cholesterol metabolic pathway; homeostasis pathway

This pathway describes transcription factor-microRNA circuits governing cholesterol and lipid homeostasis. It is based on a seminar by Dr. Anders Näär.

Proteins on this pathway have targeted assays available via the CPTAC Assay Portal.

Steps of the pathway (the order is not curated; it follows the arrows of the diagram):
1. SIRT1 -> PPARA
2. SIRT1 -> PPARGC1A
3. SIRT1 -> NR1H3
4. SIRT1 -| SREBF1
5. SIRT1 -> SIRT6
6. SIRT6 -| SREBF1
7. (MIR33A, MIR33B) -| ABCA1
8. (MIR33A, MIR33B) -| SIRT6
9. (MIR33A, MIR33B) -| PRKAA1
10. MTOR -> (SREBF1, SREBF2)
11. (SREBF1, SREBF2) -> HMGCR (Transcription Factor)
12. (SREBF1, SREBF2) -> HMGCS1 (Transcription Factor)
13. (SREBF1, SREBF2) -> LDLR (Transcription Factor)
14. (SREBF1, SREBF2) -> SCD
15. (SREBF1, SREBF2) -> FASN
16. (SREBF1, SREBF2) <-> MED15

Gene products (17): SREBF1, PPARGC1A, FASN, SIRT6, HMGCR, SIRT1, MTOR, SCD, NR1H3, PPARA, MED15, SREBF2, MIR33B, HMGCS1, LDLR, ABCA1, PRKAA1

References:
- Rodgers JT et al. (2007) Fasting-dependent glucose and lipid metabolic response through hepatic sirtuin 1. Proc Natl Acad Sci U S A. PMID 17646659
- Walker AK et al. (2010) Conserved role of SIRT1 orthologs in fasting-dependent inhibition of the lipid/cholesterol regulator SREBP. Genes Dev. PMID 20595232
- Joseph T Rodgers et al. (2007) Receptor feasts on sugar and cholesterol Nature Medicine. PMID 17290267
- Gerin I et al. (2010) Expression of miR-33 from an SREBP2 intron inhibits cholesterol export and fatty acid oxidation. J Biol Chem. PMID 20732877
- Kim D et al. (2007) SIRT1 deacetylase protects against neurodegeneration in models for Alzheimer's disease and amyotrophic lateral sclerosis. EMBO J. PMID 17581637
- Gerhart-Hines Z et al. (2007) Metabolic control of muscle mitochondrial function and fatty acid oxidation through SIRT1/PGC-1alpha. EMBO J. PMID 17347648
- Yang F et al. (2006) An ARC/Mediator subunit required for SREBP control of cholesterol and lipid homeostasis. Nature. PMID 16799563
- Cunningham JT et al. (2007) mTOR controls mitochondrial oxidative function through a YY1-PGC-1alpha transcriptional complex. Nature. PMID 18046414
- Horie T et al. (2010) MicroRNA-33 encoded by an intron of sterol regulatory element-binding protein 2 (Srebp2) regulates HDL in vivo. Proc Natl Acad Sci U S A. PMID 20855588